Organism: Morus notabilis
Source: PlantRegMap
Method: promoter scan with the factor's binding motif, no further support

Genes with the motif in their promoter (171):
L484_024608, L484_010573, L484_000262, L484_009077, L484_015722, L484_020700, L484_017363, L484_025695, L484_007289, L484_004171, L484_024066, L484_013238, L484_024810, L484_022990, L484_027942, L484_005981, L484_005143, L484_023630, L484_002216, L484_002524, L484_019733, L484_019351, L484_011336, L484_009514, L484_002259,
L484_000491, L484_012658, L484_017753, L484_017051, L484_009132, L484_003679, L484_016509, L484_027548, L484_017798, L484_023658, L484_026624, L484_020989, L484_010391, L484_006238, L484_018805, L484_015293, L484_001462, L484_018006, L484_022882, L484_006562, L484_025696, L484_020048, L484_002260, L484_011670, L484_020124,
L484_021398, L484_004640, L484_006276, L484_009078, L484_013067, L484_012485, L484_022023, L484_009133, L484_002992, L484_023106, L484_001691, L484_014878, L484_004170, L484_004884, L484_001052, L484_015116, L484_007277, L484_014560, L484_003520, L484_024884, L484_023684, L484_019887, L484_022759, L484_018012, L484_005594,
L484_009043, L484_012826, L484_023659, L484_014429, L484_025936, L484_017720, L484_005706, L484_016144, L484_002541, L484_023503, L484_001877, L484_018772, L484_006693, L484_007768, L484_023937, L484_013444, L484_011330, L484_007103, L484_025038, L484_008201, L484_008752, L484_002110, L484_020701, L484_011013, L484_002282,
L484_009037, L484_015162, L484_027267, L484_009315, L484_007179, L484_007931, L484_025596, L484_003599, L484_013702, L484_013792, L484_014644, L484_020551, L484_028008, L484_001025, L484_012403, L484_023585, L484_019654, L484_004062, L484_023999, L484_001114, L484_000276, L484_011718, L484_007823, L484_011104, L484_009707,
L484_000768, L484_019008, L484_017042, L484_015278, L484_003522, L484_006993, L484_023271, L484_027629, L484_006961, L484_020128, L484_008222, L484_016747, L484_010390, L484_007497, L484_020182, L484_025965, L484_024788, L484_025407, L484_010861, L484_002483, L484_001786, L484_019797, L484_026277, L484_019983, L484_019980,
L484_009432, L484_024483, L484_000124, L484_011118, L484_000415, L484_002263, L484_006807, L484_009425, L484_027730, L484_006670, L484_022861, L484_008193, L484_025229, L484_000712, L484_016242, L484_010368, L484_025625, L484_005471, L484_013816, L484_010157, L484_002928

Regulon: L484_015167 targets
